Proline biosynthesis in Rippkaea orientalis PCC 8801

Genome GCF_000021805.1 (Cyanobacteriota); 3 of 4 orthologous groups present.

- ProB, Glutamate 5-kinase (COG0263; EC 2.7.2.11): PCC8801_RS04830 (WP_012594337.1, 369 aa)
  L-glutamate + ATP = L-glutamyl 5-phosphate + ADP
- ProA, Gamma-glutamyl phosphate reductase (COG0014; EC 1.2.1.41): PCC8801_RS08570 (WP_012595081.1, 420 aa), PCC8801_RS09860 (WP_012595326.1, 434 aa)
  L-glutamate 5-semialdehyde + phosphate + NADP(+) = L-glutamyl 5-phosphate + NADPH + H(+)
- ProC, Pyrroline-5-carboxylate reductase (COG0345; EC 1.5.1.2): PCC8801_RS08245 (WP_012595019.1, 272 aa)
  (1) L-proline + NAD(+) = (S)-1-pyrroline-5-carboxylate + NADH + 2 H(+). (2) L-proline + NADP(+) = (S)-1-pyrroline-5-carboxylate + NADPH + 2 H(+)
Not found in this genome: OCDMu (COG2423)
